Non-phosphorylated Entner-Doudoroff pathway in Aquella oligotrophica DSM 100970

Genome GCF_002892535.1 (Betaproteobacteria); 3 of 11 orthologous groups present.

- Gdh, Glucose 1-dehydrogenase (COG1063; EC 1.1.1.47): CUN60_RS01310 (WP_245866360.1, 357 aa)
- Gad, Gluconate dehydratase (COG4948; EC 4.2.1.39): CUN60_RS00530 (WP_102950145.1, 392 aa), CUN60_RS09610 (WP_102951832.1, 366 aa)
- GarK, Glycerate 2-kinase (COG1929; EC 2.7.1.165): CUN60_RS08335 (WP_102951597.1, 388 aa)
Not found in this genome: Gld (COG2303), Gnl (COG3386), GntK (COG3265), GntF (COG1070), CutA (COG1529), CutB (COG1319), CutC (COG2080), GckA (COG2379)
